Entner-Doudoroff pathway in Sphingobium ummariense RL-3

Class: Carbohydrate metabolism. Proteins placed by automatic annotation (unreviewed entries).

Member: phosphogluconate dehydratase (EC 4.2.1.12). Genes: edd (M529_14815, T0KD18)
  6-phospho-D-gluconate = 2-dehydro-3-deoxy-6-phospho-D-gluconate + H2O [RHEA:17277]
